Organism: Streptomyces kanasensis. Proteins placed by automatic annotation (unreviewed entries).

Sub-pathway: D-ribose 5-phosphate from beta-D-ribopyranose
Step 1 of 2: D-ribose pyranase (EC 5.4.99.62). Genes: rbsD (ATE80_00635, A0A100YAD3)
  beta-D-ribopyranose = beta-D-ribofuranose [RHEA:25432]
Step 2 of 2: ribokinase (EC 2.7.1.15). Genes: rbsK (ATE80_00630, A0A100YAM7)
  D-ribose + ATP = D-ribose 5-phosphate + ADP + H(+) [RHEA:13697]

Pathway: D-ribose degradation (carbohydrate metabolism) in Streptomyces kanasensis.
